Urochloa humidicola (part 10 of 16)

GT8
  UROHUM1_LOCUS139332 [CAN6312994.1]
  UROHUM1_LOCUS161374 [CAN6335418.1]
  UROHUM1_LOCUS16112 [CAN6178589.1]
  UROHUM1_LOCUS132814 [CAN6306282.1]
  UROHUM1_LOCUS30864 [CAN6202011.1]
  UROHUM1_LOCUS100099 [CAN6272757.1]
  UROHUM1_LOCUS57614 [CAN6229138.1]
  UROHUM1_LOCUS96030 [CAN6268549.1]
  UROHUM1_LOCUS179394 [CAN6353802.1]
  UROHUM1_LOCUS230709 (fragment) [CAN6405122.1]
  UROHUM1_LOCUS35096 [CAN6206298.1]
  UROHUM1_LOCUS158943 [CAN6333001.1]
  UROHUM1_LOCUS96127 [CAN6268651.1]
  UROHUM1_LOCUS16227 [CAN6178712.1]
  UROHUM1_LOCUS205686 [CAN6379610.1]
  UROHUM1_LOCUS35290 [CAN6206496.1]
  UROHUM1_LOCUS140133 [CAN6313823.1]
  UROHUM1_LOCUS86985 [CAN6259290.1]
  UROHUM1_LOCUS142508 [CAN6316229.1]
  UROHUM1_LOCUS22130 [CAN6186158.1]
  UROHUM1_LOCUS91552 [CAN6263975.1]
  UROHUM1_LOCUS41292 [CAN6212545.1]
  UROHUM1_LOCUS157407 [CAN6331452.1]
  UROHUM1_LOCUS130537 [CAN6303969.1]
  UROHUM1_LOCUS151431 [CAN6325332.1]
  UROHUM1_LOCUS139250 [CAN6312910.1]
  UROHUM1_LOCUS12340 [CAN6174735.1]
  UROHUM1_LOCUS253984 [CAN6428851.1]
  UROHUM1_LOCUS47103 [CAN6218499.1]
  UROHUM1_LOCUS218443 [CAN6392568.1]
  UROHUM1_LOCUS84430 [CAN6256738.1]
  UROHUM1_LOCUS240867 (fragment) [CAN6415528.1]
  UROHUM1_LOCUS191095 [CAN6365407.1]
  UROHUM1_LOCUS19139 [CAN6181633.1]
  UROHUM1_LOCUS116494 [CAN6289560.1]
  UROHUM1_LOCUS118969 [CAN6292096.1]
  UROHUM1_LOCUS90785 [CAN6263191.1]
  UROHUM1_LOCUS116565 [CAN6289633.1]
  UROHUM1_LOCUS196701 [CAN6370804.1]
  UROHUM1_LOCUS83585 [CAN6255858.1]
  UROHUM1_LOCUS44199 [CAN6215547.1]
  UROHUM1_LOCUS146524 [CAN6320290.1]
  UROHUM1_LOCUS81088 (fragment) [CAN6253294.1]
  UROHUM1_LOCUS107196 (fragment) [CAN6279993.1]
  UROHUM1_LOCUS111079 [CAN6283971.1]
  UROHUM1_LOCUS156326 [CAN6330364.1]
  UROHUM1_LOCUS5100 [CAN6167386.1]
  UROHUM1_LOCUS206488 [CAN6380400.1]
  UROHUM1_LOCUS231535 [CAN6405997.1]
  UROHUM1_LOCUS95149 [CAN6267635.1]
  UROHUM1_LOCUS43078 [CAN6214386.1]
  UROHUM1_LOCUS216678 (fragment) [CAN6390787.1]
  UROHUM1_LOCUS68655 [CAN6240420.1]
  UROHUM1_LOCUS133264 [CAN6306760.1]
  UROHUM1_LOCUS183022 [CAN6357451.1]
  UROHUM1_LOCUS146175 [CAN6319923.1]
  UROHUM1_LOCUS6972 [CAN6169297.1]
  UROHUM1_LOCUS133074 [CAN6306563.1]
  UROHUM1_LOCUS187048 [CAN6361457.1]
  UROHUM1_LOCUS27640 [CAN6198673.1]
  UROHUM1_LOCUS223738 (fragment) [CAN6397953.1]
  UROHUM1_LOCUS182244 [CAN6356663.1]
  UROHUM1_LOCUS79716 [CAN6251910.1]
  UROHUM1_LOCUS136273 [CAN6309851.1]
  UROHUM1_LOCUS146363 [CAN6320119.1]
  UROHUM1_LOCUS230552 [CAN6404960.1]
  UROHUM1_LOCUS33458 (fragment) [CAN6204643.1]
  UROHUM1_LOCUS111490 [CAN6284379.1]
  UROHUM1_LOCUS109033 [CAN6281916.1]
  UROHUM1_LOCUS29207 [CAN6200331.1]
  UROHUM1_LOCUS106059 [CAN6278844.1]
  UROHUM1_LOCUS29308 [CAN6200440.1]
  UROHUM1_LOCUS77259 [CAN6249375.1]
  UROHUM1_LOCUS223577 [CAN6397793.1]
  UROHUM1_LOCUS22105 [CAN6186080.1]
  UROHUM1_LOCUS108972 [CAN6281851.1]
  UROHUM1_LOCUS127868 [CAN6301184.1]
  UROHUM1_LOCUS234383 (fragment) [CAN6408944.1]
  UROHUM1_LOCUS132452 [CAN6305912.1]
  UROHUM1_LOCUS27135 [CAN6198132.1]
  UROHUM1_LOCUS244082 [CAN6418830.1]
  UROHUM1_LOCUS123092 [CAN6296256.1]
  UROHUM1_LOCUS64049 [CAN6235721.1]
  UROHUM1_LOCUS151501 [CAN6325401.1]
  UROHUM1_LOCUS174473 [CAN6348832.1]
  UROHUM1_LOCUS116326 [CAN6289388.1]
  UROHUM1_LOCUS117177 [CAN6290250.1]
  UROHUM1_LOCUS105823 [CAN6278609.1]
  UROHUM1_LOCUS60132 [CAN6231734.1]
  UROHUM1_LOCUS66627 [CAN6238347.1]
  UROHUM1_LOCUS125014 [CAN6298277.1]
  UROHUM1_LOCUS139948 [CAN6313628.1]
  UROHUM1_LOCUS5481 [CAN6167766.1]
  UROHUM1_LOCUS138752 [CAN6312371.1]
  UROHUM1_LOCUS240885 (fragment) [CAN6415545.1]
  UROHUM1_LOCUS93790 [CAN6266243.1]
  UROHUM1_LOCUS21872 [CAN6185355.1]
  UROHUM1_LOCUS101763 [CAN6274505.1]
  UROHUM1_LOCUS20168 [CAN6182684.1]
  UROHUM1_LOCUS165375 [CAN6339432.1]
  UROHUM1_LOCUS224534 [CAN6398790.1]
  UROHUM1_LOCUS52349 [CAN6223808.1]
  UROHUM1_LOCUS10761 [CAN6173120.1]
  UROHUM1_LOCUS58185 [CAN6229722.1]
  UROHUM1_LOCUS122097 [CAN6295224.1]
  UROHUM1_LOCUS160518 [CAN6334575.1]
  UROHUM1_LOCUS236773 [CAN6411368.1]
  UROHUM1_LOCUS72742 [CAN6244694.1]
  UROHUM1_LOCUS114209 [CAN6287248.1]
  UROHUM1_LOCUS41484 [CAN6212741.1]
  UROHUM1_LOCUS194025 [CAN6368255.1]
  UROHUM1_LOCUS151261 [CAN6325161.1]
  UROHUM1_LOCUS63962 [CAN6235637.1]
  UROHUM1_LOCUS249952 [CAN6424758.1]
  UROHUM1_LOCUS143466 [CAN6317200.1]
  UROHUM1_LOCUS126888 [CAN6300179.1]
  UROHUM1_LOCUS221473 (fragment) [CAN6395704.1]
  UROHUM1_LOCUS127790 [CAN6301106.1]
  UROHUM1_LOCUS122172 [CAN6295306.1]
  UROHUM1_LOCUS86058 [CAN6258382.1]
  UROHUM1_LOCUS78144 [CAN6250313.1]
  UROHUM1_LOCUS240890 [CAN6415550.1]
  UROHUM1_LOCUS33617 [CAN6204803.1]
  UROHUM1_LOCUS81140 [CAN6253345.1]
  UROHUM1_LOCUS96288 [CAN6268823.1]
  UROHUM1_LOCUS240886 [CAN6415546.1]
  UROHUM1_LOCUS256205 [CAN6431098.1]
  UROHUM1_LOCUS61866 [CAN6233510.1]
  UROHUM1_LOCUS187711 [CAN6362110.1]
  UROHUM1_LOCUS61815 (fragment) [CAN6233458.1]
  UROHUM1_LOCUS22838 [CAN6192408.1]
  UROHUM1_LOCUS167802 [CAN6341954.1]
  UROHUM1_LOCUS209010 [CAN6382944.1]
  UROHUM1_LOCUS143532 [CAN6317267.1]
  UROHUM1_LOCUS136209 [CAN6309788.1]
  UROHUM1_LOCUS133420 [CAN6306917.1]
  UROHUM1_LOCUS36866 [CAN6208089.1]
  UROHUM1_LOCUS90689 [CAN6263093.1]
  UROHUM1_LOCUS142563 [CAN6316285.1]
  UROHUM1_LOCUS14286 [CAN6176710.1]
  UROHUM1_LOCUS243164 [CAN6417871.1]
  UROHUM1_LOCUS150718 [CAN6324605.1]
GT10
  UROHUM1_LOCUS165716 [CAN6339796.1]
  UROHUM1_LOCUS161636 [CAN6335681.1]
  UROHUM1_LOCUS174733 [CAN6349096.1]
  UROHUM1_LOCUS178608 [CAN6353015.1]
  UROHUM1_LOCUS249021 [CAN6423805.1]
  UROHUM1_LOCUS254985 [CAN6429862.1]
  UROHUM1_LOCUS152047 [CAN6325955.1]
  UROHUM1_LOCUS156640 [CAN6330676.1]
  UROHUM1_LOCUS241914 [CAN6416582.1]
  UROHUM1_LOCUS170366 [CAN6344543.1]
  UROHUM1_LOCUS213842 [CAN6387901.1]
  UROHUM1_LOCUS227680 [CAN6402007.1]
  UROHUM1_LOCUS183342 [CAN6357770.1]
  UROHUM1_LOCUS222864 [CAN6397054.1]
  UROHUM1_LOCUS261014 [CAN6435962.1]
  UROHUM1_LOCUS235879 [CAN6410439.1]
GT13
  UROHUM1_LOCUS105814 (fragment) [CAN6278600.1]
  UROHUM1_LOCUS100082 [CAN6272738.1]
  UROHUM1_LOCUS93465 [CAN6265908.1]
  UROHUM1_LOCUS251899 [CAN6426741.1]
  UROHUM1_LOCUS245093 (fragment) [CAN6419859.1]
  UROHUM1_LOCUS211728 [CAN6385774.1]
  UROHUM1_LOCUS225588 [CAN6399878.1]
  UROHUM1_LOCUS258599 [CAN6433550.1]
  UROHUM1_LOCUS238706 [CAN6413353.1]
  UROHUM1_LOCUS245092 (fragment) [CAN6419858.1]
  UROHUM1_LOCUS79412 [CAN6251603.1]
  UROHUM1_LOCUS60106 [CAN6231707.1]
  UROHUM1_LOCUS66456 [CAN6238177.1]
  UROHUM1_LOCUS211206 [CAN6385235.1]
  UROHUM1_LOCUS86070 [CAN6258393.1]
  UROHUM1_LOCUS72435 [CAN6244383.1]
GT14
  UROHUM1_LOCUS128964 [CAN6302325.1]
  UROHUM1_LOCUS166527 [CAN6340653.1]
  UROHUM1_LOCUS140372 [CAN6314073.1]
  UROHUM1_LOCUS36118 [CAN6207333.1]
  UROHUM1_LOCUS122434 [CAN6295578.1]
  UROHUM1_LOCUS229575 (fragment) [CAN6403943.1]
  UROHUM1_LOCUS150026 [CAN6323905.1]
  UROHUM1_LOCUS239546 [CAN6414194.1]
  UROHUM1_LOCUS89574 [CAN6261959.1]
  UROHUM1_LOCUS233140 (fragment) [CAN6407668.1]
  UROHUM1_LOCUS165215 [CAN6339266.1]
  UROHUM1_LOCUS137420 [CAN6311029.1]
  UROHUM1_LOCUS21113 (fragment) [CAN6183645.1]
  UROHUM1_LOCUS263287 (fragment) [CAN6438274.1]
  UROHUM1_LOCUS217114 [CAN6391224.1]
  UROHUM1_LOCUS70383 (fragment) [CAN6242247.1]
  UROHUM1_LOCUS62878 [CAN6234541.1]
  UROHUM1_LOCUS149090 [CAN6322961.1]
  UROHUM1_LOCUS112712 [CAN6285702.1]
  UROHUM1_LOCUS131624 [CAN6305090.1]
  UROHUM1_LOCUS15189 [CAN6177645.1]
  UROHUM1_LOCUS240071 (fragment) [CAN6414725.1]
  UROHUM1_LOCUS247620 [CAN6422425.1]
  UROHUM1_LOCUS123365 [CAN6296550.1]
  UROHUM1_LOCUS147648 [CAN6321486.1]
  UROHUM1_LOCUS128039 [CAN6301366.1]
  UROHUM1_LOCUS182864 [CAN6357285.1]
  UROHUM1_LOCUS209716 [CAN6383688.1]
  UROHUM1_LOCUS116793 [CAN6289860.1]
  UROHUM1_LOCUS7184 [CAN6169509.1]
  UROHUM1_LOCUS213544 [CAN6387607.1]
  UROHUM1_LOCUS156065 (fragment) [CAN6330101.1]
  UROHUM1_LOCUS111819 [CAN6284729.1]
  UROHUM1_LOCUS142496 [CAN6316217.1]
  UROHUM1_LOCUS174343 [CAN6348700.1]
  UROHUM1_LOCUS253764 [CAN6428633.1]
  UROHUM1_LOCUS1281 [CAN6163548.1]
  UROHUM1_LOCUS133594 [CAN6307102.1]
  UROHUM1_LOCUS161240 [CAN6335285.1]
  UROHUM1_LOCUS114150 [CAN6287188.1]
  UROHUM1_LOCUS124937 [CAN6298197.1]
  UROHUM1_LOCUS146711 [CAN6320492.1]
  UROHUM1_LOCUS215674 (fragment) [CAN6389777.1]
  UROHUM1_LOCUS136198 [CAN6309776.1]
  UROHUM1_LOCUS171094 [CAN6345310.1]
  UROHUM1_LOCUS178158 [CAN6352557.1]
  UROHUM1_LOCUS231224 [CAN6405660.1]
  UROHUM1_LOCUS143456 [CAN6317190.1]
  UROHUM1_LOCUS115090 [CAN6288134.1]
  UROHUM1_LOCUS243785 [CAN6418517.1]
  UROHUM1_LOCUS144618 [CAN6318358.1]
  UROHUM1_LOCUS246457 [CAN6421252.1]
  UROHUM1_LOCUS256797 [CAN6431701.1]
  UROHUM1_LOCUS219684 [CAN6393892.1]
  UROHUM1_LOCUS139558 [CAN6313233.1]
  UROHUM1_LOCUS117608 [CAN6290696.1]
  UROHUM1_LOCUS126027 [CAN6299315.1]
  UROHUM1_LOCUS226280 [CAN6400597.1]
  UROHUM1_LOCUS75953 (fragment) [CAN6248037.1]
  UROHUM1_LOCUS221173 [CAN6395400.1]
  UROHUM1_LOCUS179379 (fragment) [CAN6353787.1]
  UROHUM1_LOCUS237445 [CAN6412060.1]
  UROHUM1_LOCUS23726 [CAN6194529.1]
  UROHUM1_LOCUS215100 [CAN6389195.1]
  UROHUM1_LOCUS134519 [CAN6308056.1]
  UROHUM1_LOCUS247045 (fragment) [CAN6421844.1]
  UROHUM1_LOCUS30042 [CAN6201185.1]
  UROHUM1_LOCUS152766 [CAN6326714.1]
  UROHUM1_LOCUS120330 [CAN6293450.1]
  UROHUM1_LOCUS240628 [CAN6415294.1]
  UROHUM1_LOCUS228984 [CAN6403333.1]
  UROHUM1_LOCUS259354 [CAN6434313.1]
  UROHUM1_LOCUS56066 [CAN6227580.1]
  UROHUM1_LOCUS110452 [CAN6283338.1]
  UROHUM1_LOCUS118979 [CAN6292107.1]
  UROHUM1_LOCUS262597 [CAN6437583.1]
  UROHUM1_LOCUS165132 [CAN6339182.1]
  UROHUM1_LOCUS253217 (fragment) [CAN6428073.1]
  UROHUM1_LOCUS220355 (fragment) [CAN6394578.1]
  UROHUM1_LOCUS98065 [CAN6270690.1]
  UROHUM1_LOCUS82310 [CAN6254552.1]
  UROHUM1_LOCUS184137 [CAN6358564.1]
  UROHUM1_LOCUS232468 [CAN6406964.1]
  UROHUM1_LOCUS130528 [CAN6303960.1]
  UROHUM1_LOCUS102663 [CAN6275412.1]
  UROHUM1_LOCUS233635 [CAN6408184.1]
  UROHUM1_LOCUS252713 [CAN6427564.1]
  UROHUM1_LOCUS49409 [CAN6220882.1]
  UROHUM1_LOCUS169959 [CAN6344118.1]
  UROHUM1_LOCUS108961 [CAN6281839.1]
  UROHUM1_LOCUS224240 [CAN6398474.1]
  UROHUM1_LOCUS45042 [CAN6216402.1]
GT16
  UROHUM1_LOCUS94747 [CAN6267231.1]
  UROHUM1_LOCUS88068 [CAN6260417.1]
  UROHUM1_LOCUS106924 [CAN6279715.1]
  UROHUM1_LOCUS61462 [CAN6233077.1]
  UROHUM1_LOCUS101376 [CAN6274093.1]
  UROHUM1_LOCUS73742 [CAN6245744.1]
  UROHUM1_LOCUS67435 [CAN6239160.1]
  UROHUM1_LOCUS80743 (fragment) [CAN6252942.1]
  UROHUM1_LOCUS80742 (fragment) [CAN6252941.1]
GT17
  UROHUM1_LOCUS60697 [CAN6232292.1]
  UROHUM1_LOCUS83271 [CAN6255533.1]
  UROHUM1_LOCUS66793 [CAN6238514.1]
  UROHUM1_LOCUS182588 [CAN6357007.1]
  UROHUM1_LOCUS72988 [CAN6244960.1]
  UROHUM1_LOCUS106270 [CAN6279058.1]
  UROHUM1_LOCUS155827 [CAN6329852.1]
  UROHUM1_LOCUS87223 [CAN6259544.1]
  UROHUM1_LOCUS95756 [CAN6268252.1]
  UROHUM1_LOCUS177966 [CAN6352360.1]
  UROHUM1_LOCUS169659 [CAN6343814.1]
  UROHUM1_LOCUS160946 [CAN6334991.1]
  UROHUM1_LOCUS57027 [CAN6228540.1]
  UROHUM1_LOCUS100617 [CAN6273304.1]
  UROHUM1_LOCUS63693 [CAN6235363.1]
  UROHUM1_LOCUS174116 [CAN6348463.1]
  UROHUM1_LOCUS79963 [CAN6252159.1]
  UROHUM1_LOCUS164901 [CAN6338947.1]
  UROHUM1_LOCUS68125 [CAN6239856.1]
  UROHUM1_LOCUS94030 [CAN6266487.1]
  UROHUM1_LOCUS187418 [CAN6361819.1]
  UROHUM1_LOCUS103270 [CAN6276028.1]
  UROHUM1_LOCUS76962 [CAN6249066.1]
  UROHUM1_LOCUS90367 [CAN6262764.1]
GT19
  UROHUM1_LOCUS243922 [CAN6418663.1]
  UROHUM1_LOCUS250717 [CAN6425535.1]
  UROHUM1_LOCUS209881 [CAN6383859.1]
  UROHUM1_LOCUS256942 [CAN6431847.1]
  UROHUM1_LOCUS237600 [CAN6412223.1]
  UROHUM1_LOCUS231373 [CAN6405821.1]
GT20
  UROHUM1_LOCUS80800 [CAN6253000.1]
  UROHUM1_LOCUS90274 (fragment) [CAN6262669.1]
  UROHUM1_LOCUS52841 [CAN6224306.1]
  UROHUM1_LOCUS210022 [CAN6384010.1]
  UROHUM1_LOCUS224395 [CAN6398643.1]
  UROHUM1_LOCUS33157 [CAN6204338.1]
  UROHUM1_LOCUS67475 [CAN6239199.1]
  UROHUM1_LOCUS56937 (fragment) [CAN6228448.1]
  UROHUM1_LOCUS176069 [CAN6350451.1]
  UROHUM1_LOCUS171895 (fragment) [CAN6346152.1]
  UROHUM1_LOCUS4596 [CAN6166871.1]
  UROHUM1_LOCUS254677 [CAN6429550.1]
  UROHUM1_LOCUS112166 [CAN6285121.1]
  UROHUM1_LOCUS180234 [CAN6354651.1]
  UROHUM1_LOCUS81741 [CAN6253985.1]
  UROHUM1_LOCUS101428 [CAN6274145.1]
  UROHUM1_LOCUS76867 (fragment) [CAN6248969.1]
  UROHUM1_LOCUS241790 [CAN6416458.1]
  UROHUM1_LOCUS250846 [CAN6425670.1]
  UROHUM1_LOCUS217357 [CAN6391469.1]
  UROHUM1_LOCUS212485 [CAN6386549.1]
  UROHUM1_LOCUS24819 [CAN6195768.1]
  UROHUM1_LOCUS222694 [CAN6396883.1]
  UROHUM1_LOCUS227310 (fragment) [CAN6401633.1]
  UROHUM1_LOCUS117098 [CAN6290172.1]
  UROHUM1_LOCUS147075 [CAN6320876.1]
  UROHUM1_LOCUS19695 [CAN6182203.1]
  UROHUM1_LOCUS213701 [CAN6387760.1]
  UROHUM1_LOCUS88122 [CAN6260471.1]
  UROHUM1_LOCUS260594 [CAN6435542.1]
  UROHUM1_LOCUS139866 [CAN6313545.1]
  UROHUM1_LOCUS11854 [CAN6174236.1]
  UROHUM1_LOCUS19633 [CAN6182141.1]
  UROHUM1_LOCUS7813 (fragment) [CAN6170151.1]
  UROHUM1_LOCUS75371 [CAN6247432.1]
  UROHUM1_LOCUS98569 [CAN6271209.1]
  UROHUM1_LOCUS88990 [CAN6261367.1]
  UROHUM1_LOCUS39346 [CAN6210583.1]
  UROHUM1_LOCUS171914 [CAN6346173.1]
  UROHUM1_LOCUS73816 [CAN6245820.1]
  UROHUM1_LOCUS237618 [CAN6412242.1]
  UROHUM1_LOCUS24884 [CAN6195837.1]
  UROHUM1_LOCUS4534 [CAN6166811.1]
  UROHUM1_LOCUS209901 [CAN6383880.1]
  UROHUM1_LOCUS241603 [CAN6416271.1]
  UROHUM1_LOCUS180241 [CAN6354659.1]
  UROHUM1_LOCUS237745 [CAN6412376.1]
  UROHUM1_LOCUS153610 [CAN6327593.1]
  UROHUM1_LOCUS39394 [CAN6210632.1]
  UROHUM1_LOCUS248892 [CAN6423679.1]
  UROHUM1_LOCUS243941 [CAN6418681.1]
  UROHUM1_LOCUS167219 [CAN6341370.1]
  UROHUM1_LOCUS231389 [CAN6405838.1]
  UROHUM1_LOCUS164865 (fragment) [CAN6338912.1]
  UROHUM1_LOCUS1892 (fragment) [CAN6164161.1]
  UROHUM1_LOCUS260860 [CAN6435806.1]
  UROHUM1_LOCUS227520 [CAN6401849.1]
  UROHUM1_LOCUS231513 [CAN6405973.1]
  UROHUM1_LOCUS248657 [CAN6423453.1]
  UROHUM1_LOCUS46205 [CAN6217576.1]
  UROHUM1_LOCUS222441 [CAN6396623.1]
  UROHUM1_LOCUS235400 [CAN6409953.1]
  UROHUM1_LOCUS257057 [CAN6431962.1]
  UROHUM1_LOCUS11788 [CAN6174168.1]
  UROHUM1_LOCUS33210 [CAN6204393.1]
  UROHUM1_LOCUS128392 [CAN6301727.1]
  UROHUM1_LOCUS256962 [CAN6431867.1]
  UROHUM1_LOCUS61520 [CAN6233141.1]
  UROHUM1_LOCUS52899 [CAN6224364.1]
  UROHUM1_LOCUS158332 [CAN6332389.1]
  UROHUM1_LOCUS158338 [CAN6332395.1]
  UROHUM1_LOCUS46125 [CAN6217497.1]
  UROHUM1_LOCUS244053 [CAN6418800.1]
  UROHUM1_LOCUS163016 [CAN6337071.1]
  UROHUM1_LOCUS217265 [CAN6391377.1]
  UROHUM1_LOCUS122791 [CAN6295942.1]
  UROHUM1_LOCUS50060 (fragment) [CAN6221533.1]
  UROHUM1_LOCUS185007 [CAN6359457.1]
  UROHUM1_LOCUS167227 [CAN6341378.1]
  UROHUM1_LOCUS64865 (fragment) [CAN6236546.1]
  UROHUM1_LOCUS94806 [CAN6267289.1]
  UROHUM1_LOCUS171907 [CAN6346166.1]
  UROHUM1_LOCUS153615 [CAN6327599.1]
  UROHUM1_LOCUS15858 (fragment) [CAN6178324.1]
  UROHUM1_LOCUS254862 [CAN6429738.1]
  UROHUM1_LOCUS235702 [CAN6410259.1]
  UROHUM1_LOCUS185014 [CAN6359464.1]
  UROHUM1_LOCUS250735 [CAN6425552.1]
  UROHUM1_LOCUS224508 [CAN6398763.1]
  UROHUM1_LOCUS133952 [CAN6307469.1]
GT21
  UROHUM1_LOCUS230369 [CAN6404761.1]
  UROHUM1_LOCUS249795 [CAN6424593.1]
  UROHUM1_LOCUS223413 [CAN6397619.1]
  UROHUM1_LOCUS256056 [CAN6430949.1]
  UROHUM1_LOCUS242992 [CAN6417691.1]
  UROHUM1_LOCUS208812 [CAN6382741.1]
  UROHUM1_LOCUS216376 [CAN6390485.1]
GT22
  UROHUM1_LOCUS98502 [CAN6271138.1]
  UROHUM1_LOCUS75452 [CAN6247515.1]
  UROHUM1_LOCUS233198 [CAN6407730.1]
  UROHUM1_LOCUS96216 (fragment) [CAN6268752.1]
  UROHUM1_LOCUS220405 [CAN6394626.1]
  UROHUM1_LOCUS103700 [CAN6276469.1]
  UROHUM1_LOCUS104522 [CAN6277297.1]
  UROHUM1_LOCUS215731 [CAN6389832.1]
  UROHUM1_LOCUS253258 [CAN6428116.1]
  UROHUM1_LOCUS229635 [CAN6404006.1]
  UROHUM1_LOCUS70825 [CAN6242724.1]
  UROHUM1_LOCUS89074 [CAN6261450.1]
  UROHUM1_LOCUS90868 [CAN6263280.1]
  UROHUM1_LOCUS65159 [CAN6236846.1]
  UROHUM1_LOCUS81826 [CAN6254069.1]
  UROHUM1_LOCUS247106 [CAN6421904.1]
  UROHUM1_LOCUS83765 [CAN6256049.1]
  UROHUM1_LOCUS240116 [CAN6414769.1]
  UROHUM1_LOCUS68586 [CAN6240348.1]
  UROHUM1_LOCUS263337 [CAN6438326.1]
  UROHUM1_LOCUS64126 [CAN6235799.1]
  UROHUM1_LOCUS57547 [CAN6229070.1]
  UROHUM1_LOCUS77442 [CAN6249574.1]
  UROHUM1_LOCUS55571 [CAN6227087.1]
GT24
  UROHUM1_LOCUS125825 [CAN6299109.1]
  UROHUM1_LOCUS144426 [CAN6318167.1]
  UROHUM1_LOCUS137217 [CAN6310811.1]
  UROHUM1_LOCUS120141 [CAN6293261.1]
  UROHUM1_LOCUS131427 [CAN6304882.1]
  UROHUM1_LOCUS149884 [CAN6323763.1]
  UROHUM1_LOCUS114948 [CAN6287994.1]
  UROHUM1_LOCUS143395 [CAN6317130.1]
  UROHUM1_LOCUS109892 [CAN6282782.1]
GT28
  UROHUM1_LOCUS226991 [CAN6401314.1]
  UROHUM1_LOCUS238794 [CAN6413440.1]
  UROHUM1_LOCUS19828 [CAN6182339.1]
  UROHUM1_LOCUS222058 [CAN6396259.1]
  UROHUM1_LOCUS46335 [CAN6217709.1]
  UROHUM1_LOCUS254451 [CAN6429317.1]
  UROHUM1_LOCUS53036 [CAN6224503.1]
  UROHUM1_LOCUS88050 [CAN6260399.1]
  UROHUM1_LOCUS251985 [CAN6426825.1]
  UROHUM1_LOCUS101356 [CAN6274072.1]
  UROHUM1_LOCUS211828 [CAN6385875.1]
  UROHUM1_LOCUS67414 [CAN6239139.1]
  UROHUM1_LOCUS218221 [CAN6392342.1]
  UROHUM1_LOCUS61442 [CAN6233054.1]
  UROHUM1_LOCUS11991 [CAN6174376.1]
  UROHUM1_LOCUS241377 [CAN6416043.1]
  UROHUM1_LOCUS260212 [CAN6435165.1]
  UROHUM1_LOCUS25025 [CAN6195987.1]
  UROHUM1_LOCUS4726 [CAN6167001.1]
  UROHUM1_LOCUS39513 [CAN6210755.1]
  UROHUM1_LOCUS212829 [CAN6386902.1]
  UROHUM1_LOCUS33316 [CAN6204500.1]
  UROHUM1_LOCUS94726 [CAN6267211.1]
  UROHUM1_LOCUS73723 [CAN6245725.1]
  UROHUM1_LOCUS258706 [CAN6433658.1]
  UROHUM1_LOCUS106902 [CAN6279693.1]
  UROHUM1_LOCUS234991 [CAN6409553.1]
  UROHUM1_LOCUS234224 [CAN6408783.1]
  UROHUM1_LOCUS80720 [CAN6252919.1]
  UROHUM1_LOCUS225691 (fragment) [CAN6399983.1]
GT29
  UROHUM1_LOCUS206666 (fragment) [CAN6380579.1]
  UROHUM1_LOCUS205565 [CAN6379492.1]
  UROHUM1_LOCUS83481 [CAN6255753.1]
  UROHUM1_LOCUS243288 [CAN6417999.1]
  UROHUM1_LOCUS174554 [CAN6348913.1]
  UROHUM1_LOCUS104573 [CAN6277348.1]
  UROHUM1_LOCUS204343 [CAN6378307.1]
  UROHUM1_LOCUS196849 [CAN6370949.1]
  UROHUM1_LOCUS209143 [CAN6383089.1]
  UROHUM1_LOCUS236900 [CAN6411501.1]
  UROHUM1_LOCUS161458 [CAN6335504.1]
  UROHUM1_LOCUS216647 [CAN6390756.1]
  UROHUM1_LOCUS90581 [CAN6262982.1]
  UROHUM1_LOCUS256334 [CAN6431227.1]
  UROHUM1_LOCUS187885 (fragment) [CAN6362283.1]
  UROHUM1_LOCUS77176 [CAN6249288.1]
  UROHUM1_LOCUS156517 [CAN6330553.1]
  UROHUM1_LOCUS68828 [CAN6240604.1]
  UROHUM1_LOCUS193860 [CAN6368094.1]
  UROHUM1_LOCUS230685 [CAN6405098.1]
  UROHUM1_LOCUS81762 [CAN6254006.1]
  UROHUM1_LOCUS170260 [CAN6344429.1]
  UROHUM1_LOCUS68324 [CAN6240072.1]
  UROHUM1_LOCUS98549 [CAN6271188.1]
  UROHUM1_LOCUS95947 [CAN6268462.1]
  UROHUM1_LOCUS57241 [CAN6228758.1]
  UROHUM1_LOCUS207642 [CAN6381530.1]
  UROHUM1_LOCUS63890 [CAN6235562.1]
  UROHUM1_LOCUS75391 [CAN6247453.1]
  UROHUM1_LOCUS206664 [CAN6380577.1]
  UROHUM1_LOCUS89016 [CAN6261391.1]
  UROHUM1_LOCUS55517 [CAN6227028.1]
  UROHUM1_LOCUS190971 [CAN6365282.1]
  UROHUM1_LOCUS201897 [CAN6375903.1]
  UROHUM1_LOCUS223713 [CAN6397926.1]
  UROHUM1_LOCUS250076 [CAN6424881.1]
  UROHUM1_LOCUS198418 [CAN6372486.1]
  UROHUM1_LOCUS187883 [CAN6362281.1]
  UROHUM1_LOCUS183224 [CAN6357652.1]
  UROHUM1_LOCUS195382 [CAN6369614.1]
  UROHUM1_LOCUS188797 [CAN6363179.1]
  UROHUM1_LOCUS178492 [CAN6352897.1]
  UROHUM1_LOCUS65210 [CAN6236901.1]
  UROHUM1_LOCUS70875 [CAN6242779.1]
  UROHUM1_LOCUS165597 [CAN6339671.1]
GT30
  UROHUM1_LOCUS230694 [CAN6405108.1]
  UROHUM1_LOCUS236911 [CAN6411513.1]
  UROHUM1_LOCUS209157 [CAN6383105.1]
  UROHUM1_LOCUS243298 [CAN6418010.1]
  UROHUM1_LOCUS256347 [CAN6431240.1]
  UROHUM1_LOCUS250086 [CAN6424891.1]
  UROHUM1_LOCUS223723 [CAN6397937.1]
  UROHUM1_LOCUS216662 [CAN6390771.1]
GT31
  UROHUM1_LOCUS67501 [CAN6239224.1]
  UROHUM1_LOCUS67867 [CAN6239594.1]
  UROHUM1_LOCUS228805 (fragment) [CAN6403144.1]
  UROHUM1_LOCUS12027 [CAN6174415.1]
  UROHUM1_LOCUS51144 [CAN6222603.1]
  UROHUM1_LOCUS169708 [CAN6343863.1]
  UROHUM1_LOCUS39573 [CAN6210818.1]
  UROHUM1_LOCUS247558 [CAN6422360.1]
  UROHUM1_LOCUS157638 [CAN6331689.1]
  UROHUM1_LOCUS62279 [CAN6233943.1]
  UROHUM1_LOCUS12028 [CAN6174416.1]
  UROHUM1_LOCUS80830 [CAN6253032.1]
  UROHUM1_LOCUS262411 [CAN6437383.1]
  UROHUM1_LOCUS254600 [CAN6429470.1]
  UROHUM1_LOCUS179624 [CAN6354029.1]
  UROHUM1_LOCUS8946 [CAN6171278.1]
  UROHUM1_LOCUS114686 [CAN6287730.1]
  UROHUM1_LOCUS214507 [CAN6388582.1]
  UROHUM1_LOCUS16198 (fragment) [CAN6178682.1]
  UROHUM1_LOCUS130962 [CAN6304409.1]
  UROHUM1_LOCUS161005 [CAN6335052.1]
  UROHUM1_LOCUS136884 [CAN6310470.1]
  UROHUM1_LOCUS116838 [CAN6289907.1]
  UROHUM1_LOCUS100461 [CAN6273145.1]
  UROHUM1_LOCUS142490 [CAN6316211.1]
  UROHUM1_LOCUS42155 [CAN6213425.1]
  UROHUM1_LOCUS25067 [CAN6196029.1]
  UROHUM1_LOCUS187454 [CAN6361855.1]
  UROHUM1_LOCUS124933 [CAN6298193.1]
  UROHUM1_LOCUS233712 [CAN6408263.1]
  UROHUM1_LOCUS239407 [CAN6414055.1]
  UROHUM1_LOCUS147505 (fragment) [CAN6321333.1]
  UROHUM1_LOCUS140528 [CAN6314232.1]
  UROHUM1_LOCUS4769 [CAN6167041.1]
  UROHUM1_LOCUS144116 [CAN6317855.1]
  UROHUM1_LOCUS31188 (fragment) [CAN6202341.1]
  UROHUM1_LOCUS221087 [CAN6395316.1]
  UROHUM1_LOCUS219021 (fragment) [CAN6393191.1]
  UROHUM1_LOCUS36942 [CAN6208166.1]
  UROHUM1_LOCUS53076 [CAN6224542.1]
  UROHUM1_LOCUS143106 [CAN6316834.1]
  UROHUM1_LOCUS16490 [CAN6178980.1]
  UROHUM1_LOCUS22243 (fragment) [CAN6190559.1]
  UROHUM1_LOCUS135284 [CAN6308854.1]
  UROHUM1_LOCUS90376 [CAN6262773.1]
  UROHUM1_LOCUS57034 [CAN6228547.1]
  UROHUM1_LOCUS162829 [CAN6336884.1]
  UROHUM1_LOCUS153130 [CAN6327092.1]
  UROHUM1_LOCUS2234 [CAN6164501.1]
  UROHUM1_LOCUS262412 (fragment) [CAN6437384.1]
  UROHUM1_LOCUS198283 (fragment) [CAN6372348.1]
  UROHUM1_LOCUS252583 [CAN6427431.1]
  UROHUM1_LOCUS753 [CAN6163025.1]
  UROHUM1_LOCUS43561 [CAN6214890.1]
  UROHUM1_LOCUS83279 [CAN6255542.1]
  UROHUM1_LOCUS44560 [CAN6215921.1]
  UROHUM1_LOCUS114148 [CAN6287186.1]
  UROHUM1_LOCUS147826 [CAN6321676.1]
  UROHUM1_LOCUS46377 [CAN6217752.1]
  UROHUM1_LOCUS39643 [CAN6210888.1]
  UROHUM1_LOCUS27468 [CAN6198479.1]
  UROHUM1_LOCUS124157 (fragment) [CAN6297393.1]
  UROHUM1_LOCUS4896 [CAN6167173.1]
  UROHUM1_LOCUS75045 [CAN6247091.1]
  UROHUM1_LOCUS48921 [CAN6220385.1]
  UROHUM1_LOCUS109593 [CAN6282482.1]
  UROHUM1_LOCUS10932 [CAN6173289.1]
  UROHUM1_LOCUS33346 [CAN6204531.1]
  UROHUM1_LOCUS137051 (fragment) [CAN6310644.1]
  UROHUM1_LOCUS136770 [CAN6310355.1]
  UROHUM1_LOCUS214938 [CAN6389023.1]
  UROHUM1_LOCUS37180 [CAN6208403.1]
  UROHUM1_LOCUS18157 [CAN6180668.1]
  UROHUM1_LOCUS259138 [CAN6434106.1]
  UROHUM1_LOCUS57753 [CAN6229277.1]
  UROHUM1_LOCUS72876 [CAN6244843.1]
  UROHUM1_LOCUS31318 [CAN6202475.1]
  UROHUM1_LOCUS259274 (fragment) [CAN6434239.1]
  UROHUM1_LOCUS113459 [CAN6286482.1]
  UROHUM1_LOCUS74528 [CAN6246566.1]
  UROHUM1_LOCUS60589 [CAN6232190.1]
  UROHUM1_LOCUS80829 [CAN6253031.1]
  UROHUM1_LOCUS228347 [CAN6402675.1]
  UROHUM1_LOCUS240596 [CAN6415262.1]
  UROHUM1_LOCUS12143 [CAN6174533.1]
  UROHUM1_LOCUS43168 [CAN6214478.1]
  UROHUM1_LOCUS131124 [CAN6304571.1]
  UROHUM1_LOCUS88870 [CAN6261238.1]
  UROHUM1_LOCUS16197 (fragment) [CAN6178681.1]
  UROHUM1_LOCUS64333 [CAN6236008.1]
  UROHUM1_LOCUS138485 [CAN6312096.1]
  UROHUM1_LOCUS153399 [CAN6327370.1]
  UROHUM1_LOCUS155859 [CAN6329886.1]
  UROHUM1_LOCUS212238 [CAN6386301.1]
  UROHUM1_LOCUS122483 [CAN6295626.1]
  UROHUM1_LOCUS243179 [CAN6417885.1]
  UROHUM1_LOCUS226095 [CAN6400413.1]
  UROHUM1_LOCUS43414 [CAN6214733.1]
  UROHUM1_LOCUS143447 [CAN6317181.1]
  UROHUM1_LOCUS125420 [CAN6298692.1]
  UROHUM1_LOCUS43698 [CAN6215028.1]
  UROHUM1_LOCUS46508 [CAN6217887.1]
  UROHUM1_LOCUS81814 (fragment) [CAN6254057.1]
  UROHUM1_LOCUS83987 [CAN6256274.1]
  UROHUM1_LOCUS115884 [CAN6288937.1]
  UROHUM1_LOCUS220960 [CAN6395189.1]
  UROHUM1_LOCUS222312 (fragment) [CAN6396500.1]
  UROHUM1_LOCUS106185 [CAN6278973.1]
  UROHUM1_LOCUS104866 [CAN6277640.1]
  UROHUM1_LOCUS253728 [CAN6428598.1]
  UROHUM1_LOCUS245834 [CAN6420617.1]
  UROHUM1_LOCUS139603 [CAN6313277.1]
  UROHUM1_LOCUS19983 [CAN6182499.1]
  UROHUM1_LOCUS88156 [CAN6260504.1]
  UROHUM1_LOCUS79860 [CAN6252059.1]
  UROHUM1_LOCUS252584 (fragment) [CAN6427432.1]
  UROHUM1_LOCUS106135 [CAN6278921.1]
  UROHUM1_LOCUS53075 [CAN6224541.1]
  UROHUM1_LOCUS235270 [CAN6409825.1]
  UROHUM1_LOCUS175561 [CAN6349930.1]
  UROHUM1_LOCUS233840 [CAN6408388.1]
  UROHUM1_LOCUS228807 (fragment) [CAN6403146.1]
  UROHUM1_LOCUS92274 [CAN6264717.1]
  UROHUM1_LOCUS171702 [CAN6345950.1]
  UROHUM1_LOCUS132581 [CAN6306045.1]
  UROHUM1_LOCUS239408 (fragment) [CAN6414056.1]
  UROHUM1_LOCUS71223 [CAN6243149.1]
  UROHUM1_LOCUS113457 [CAN6286480.1]
  UROHUM1_LOCUS22366 [CAN6190944.1]
  UROHUM1_LOCUS81566 [CAN6253776.1]
  UROHUM1_LOCUS154163 (fragment) [CAN6328166.1]
  UROHUM1_LOCUS150835 [CAN6324726.1]
  UROHUM1_LOCUS125363 [CAN6298633.1]
  UROHUM1_LOCUS32143 [CAN6203313.1]
  UROHUM1_LOCUS85015 [CAN6257337.1]
  UROHUM1_LOCUS128088 [CAN6301417.1]
  UROHUM1_LOCUS145649 [CAN6319380.1]
  UROHUM1_LOCUS130524 [CAN6303956.1]
  UROHUM1_LOCUS209027 (fragment) [CAN6382964.1]
  UROHUM1_LOCUS4768 [CAN6167040.1]
  UROHUM1_LOCUS26206 [CAN6197179.1]
  UROHUM1_LOCUS111865 [CAN6284780.1]
  UROHUM1_LOCUS260445 [CAN6435396.1]
  UROHUM1_LOCUS223590 [CAN6397806.1]
  UROHUM1_LOCUS60536 [CAN6232137.1]
  UROHUM1_LOCUS19867 [CAN6182380.1]
  UROHUM1_LOCUS31086 [CAN6202236.1]
  UROHUM1_LOCUS228806 (fragment) [CAN6403145.1]
  UROHUM1_LOCUS121360 [CAN6294477.1]
  UROHUM1_LOCUS129136 [CAN6302505.1]